# Two-component system - Bartonella kosoy
KEGG pathway bky02020
Organism: Bartonella kosoy (Prokaryotes > Bacteria > Alphaproteobacteria > Bartonella)
The steps and any description are KEGG's general ones. This genome's genes are matched to them by orthology.
Class: Environmental Information Processing > Signal transduction

Interactions and regulation (reference wiring, genes placed by orthology):
  Key: -> activation, -| inhibition, => induced expression, =| repressed expression, --- binding, -+- dissociation, ..> indirect effect, -/- lost interaction, ... state change.
  Potassium cation is linked to D1093_05255 [envZ] (relation type not given)
  D1093_05255 [envZ] -> D1093_05260 [ompR] (phosphorylation)
  Nitrogen is linked to D1093_05845 [ntrY] (relation type not given)
  D1093_05845 [ntrY] -> D1093_05850 [ntrX] (phosphorylation)
  D1093_01630 [chvG] -> D1093_01635 [chvI] (phosphorylation)
  D1093_03795 [divK] -> D1093_05330 [pleC]
  D1093_03795 [divK] -| D1093_04140 [cckA] (indirect effect)
  D1093_04140 [cckA] -> D1093_08080 [chpT] (phosphorylation)
  D1093_08080 [chpT] -| D1093_07145 [cpdR] (phosphorylation)
  D1093_08080 [chpT] -> D1093_08075 [ctrA] (phosphorylation)

Genes:
  D1093_02535: phosphonate ABC transporter substrate-binding protein [K02040]
  D1093_05255: HAMP domain-containing protein [K07638; EC 2.7.13.3]
  D1093_05260: response regulator [K07659]
  D1093_05120: Do family serine endopeptidase [K04771; EC 3.4.21.107]
  D1093_07725: Do family serine endopeptidase [K04771; EC 3.4.21.107]
  D1093_07065: heme A synthase [K02259; EC 1.17.99.9]
  dnaA (D1093_01905): chromosomal replication initiator protein DnaA [K02313]
  D1093_01630: HAMP domain-containing protein [K14980; EC 2.7.13.3]
  D1093_01635: response regulator transcription factor [K14981]
  D1093_03910: P-II family nitrogen regulator [K04751]
  glnA (D1093_03905): type I glutamate--ammonia ligase [K01915; EC 6.3.1.2]
  D1093_04625: glutamine synthetase [K01915; EC 6.3.1.2]
  D1093_05845: PAS domain-containing sensor histidine kinase [K13598; EC 2.7.13.3]
  D1093_05850: sigma-54-dependent Fis family transcriptional regulator [K13599]
  D1093_05330: non-motile and phage-resistance protein [K07716; EC 2.7.13.3]
  D1093_03795: response regulator [K11443]
  D1093_04140: response regulator [K13587; EC 2.7.13.3]
  D1093_08080: histidine phosphotransferase [K13588]
  D1093_08075: response regulator transcription factor [K13584]
  D1093_07145: response regulator [K13589]
  D1093_03560: amino acid ABC transporter ATP-binding protein [K10004; EC 7.4.2.1]
  D1093_03565: amino acid ABC transporter permease [K10002]
  D1093_03570: amino acid ABC transporter permease [K10003]
  D1093_03575: transporter substrate-binding domain-containing protein [K10001]
  petA (D1093_05180): ubiquinol-cytochrome c reductase iron-sulfur subunit [K00411; EC 7.1.1.8]
  D1093_05185: cytochrome bc complex cytochrome b subunit [K00412]
  D1093_05190: cytochrome c1 [K00413]
  D1093_02520: cytochrome c family protein [K08738]
  D1093_03540: TolC family outer membrane protein [K12340]
